Alternate Carbon Metabolism in Rathayibacter tritici NCPPB 1953
Subsystem of EMBL GEMs Rathayibacter tritici NCPPB 1953, a genome-scale metabolic model of Rathayibacter tritici NCPPB 1953. It holds 61 reactions and 53 genes.
The model file names no subsystems; reactions are grouped by the subsystem or pathway that their identifiers have in BiGG, VMH, KEGG or MetaCyc, so a group may be only a fragment of its pathway.

1. 5-dehydro-D-gluconate reductase, EC 1.1.1.69
   5-Dehydro-D-gluconate + H+ + NADPH ⇌ D-Gluconate + NADP+  (cytosol)
   Genes: WP_068257713.1

2. Gluconokinase, EC 2.7.1.12
   ATP + D-Gluconate → 6-Phospho-D-gluconate + ADP + H+  (cytosol)
   Genes: WP_068252567.1

3. N-acetylmuramate 6-phosphate hydrolase, EC 4.2.1.126
   N-acetylmuramate 6-phosphate + H2O → N-Acetyl-D-glucosamine 6-phosphate + D-Lactate  (cytosol)

4. Alcohol dehydrogenase (glycerol), EC 1.1.1.72
   D-Glyceraldehyde + H+ + NADH ⇌ Glycerol + NAD+  (cytosol)
   Genes: WP_068254311.1

5. Glycerol kinase, EC 2.7.1.30
   ATP + Glycerol → ADP + Glycerol 3-phosphate + H+  (cytosol)
   Genes: WP_068254562.1

6. Glycerol-3-phosphate dehydrogenase (NADP), EC 1.1.1.94
   Glycerol 3-phosphate + NADP+ ⇌ Dihydroxyacetone phosphate + H+ + NADPH  (cytosol)
   Genes: WP_068253826.1

7. Glycerol-3-phosphatase, EC 3.1.3.21
   Glycerol 3-phosphate + H2O → Glycerol + Phosphate  (cytosol)
   Genes: WP_068251061.1

8. Allantoate amidohydrolase, EC 3.5.3.9
   Allantoate + 2 H+ + 2 H2O → CO2 + 2 Ammonium + (-)-Ureidoglycolate  (cytosol)
   Genes: WP_068253520.1

9. L-arabinose isomerase, EC 5.3.1.4
   L-Arabinose ⇌ L-Ribulose  (cytosol)
   Genes: WP_068255763.1

10. L-ribulokinase (L-ribulose), EC 2.7.1.16
   ATP + L-Ribulose → ADP + H+ + L-Ribulose 5-phosphate  (cytosol)
   Genes: WP_068255760.1

11. L-ribulose-phosphate 4-epimerase, EC 5.1.3.4
   L-Ribulose 5-phosphate ⇌ D-Xylulose 5-phosphate  (cytosol)
   Genes: WP_068255762.1

12. Arginine deiminase, EC 3.5.3.6
   L-Arginine + H2O → L-Citrulline + Ammonium  (cytosol)
   Genes: WP_068255887.1

13. Butyraldehyde:ferredoxin oxidoreductase
   Butanal + H2O + Ferredoxin (oxidized form 4:2) ⇌ Butyrate (n-C4:0) + 3 H+ + Ferredoxin (reduced form 4:2)  (cytosol)

14. Beta-fructofuranosidase, EC 3.2.1.26
   H2O + Sucrose 6-phosphate → D-Fructose + D-Glucose 6-phosphate  (cytosol)
   Genes: WP_068253095.1

15. Hexokinase (D-fructose:ATP), EC 2.7.1.4
   ATP + D-Fructose → ADP + D-Fructose 6-phosphate + H+  (cytosol)
   Genes: WP_068254674.1 or WP_068255894.1

16. Mannitol-1-phosphate 5-dehydrogenase, EC 1.1.1.17
   D-Mannitol 1-phosphate + NAD+ ⇌ D-Fructose 6-phosphate + H+ + NADH  (cytosol)
   Genes: WP_068251506.1

17. Mannose-6-phosphate isomerase, EC 5.3.1.8
   D-Mannose 6-phosphate ⇌ D-Fructose 6-phosphate  (cytosol)
   Genes: WP_068254413.1 or WP_068254424.1

18. Xylose isomerase, EC 5.3.1.5
   D-Glucose ⇌ D-Fructose  (cytosol)
   Genes: WP_068255010.1

19. Phosphoglucomutase, EC 5.4.2.5
   D-Glucose 1-phosphate ⇌ D-Glucose 6-phosphate  (cytosol)
   Genes: WP_068251273.1 or WP_068256912.1 or WP_068257236.1

20. Alpha,alpha-trehalose-phosphate synthase (UDP-forming), EC 2.4.1.15
   D-Glucose 6-phosphate + UDPglucose → H+ + Alpha,alpha'-Trehalose 6-phosphate + UDP  (cytosol)
   Genes: WP_084415821.1

21. Trehalose-6-phosphate hydrolase, EC 3.2.1.93
   H2O + Alpha,alpha'-Trehalose 6-phosphate → D-Glucose 6-phosphate + D-Glucose  (cytosol)
   Genes: WP_084415829.1

22. Trehalose-phosphatase, EC 3.1.3.12
   H2O + Alpha,alpha'-Trehalose 6-phosphate → Phosphate + Trehalose  (cytosol)
   Genes: WP_068252168.1 or (WP_068252168.1 and WP_068256035.1)

23. Maltose trehalose isomerase, EC 5.4.99.16
   Trehalose ⇌ Maltose  (cytosol)
   Genes: WP_068252082.1 or WP_068253009.1

24. Formyl-CoA Transferase, EC 2.8.3.16
   Formyl-CoA + Oxalate ⇌ Formate + Oxalyl-CoA  (cytosol)
   Genes: WP_068256301.1

25. Fructose-1-phosphate kinase, EC 2.7.1.56
   ATP + D-Fructose 1-phosphate → ADP + D-Fructose 1,6-bisphosphate + H+  (cytosol)
   Genes: WP_084415870.1

26. A-galactosidase (melibiose), EC 3.2.1.22
   H2O + Melibiose → D-Galactose + D-Glucose  (cytosol)
   Genes: WP_068254999.1

27. Galactokinase, EC 2.7.1.6
   ATP + D-Galactose ⇌ ADP + Alpha-D-Galactose 1-phosphate + H+  (cytosol)
   Genes: WP_068251729.1

28. L-idonate 5-dehydrogenase, EC 1.1.1.366
   5-Dehydro-D-gluconate + H+ + NADH ⇌ L-Idonate + NAD+  (cytosol)
   Genes: WP_068256209.1

29. L-indonate 5-dehydrogenase (NADP), EC 1.1.1.264
   5-Dehydro-D-gluconate + H+ + NADPH → L-Idonate + NADP+  (cytosol)
   Genes: WP_068256209.1

30. Ketoinositol reductase
   Myo-Inositol + NADP+ ⇌ H+ + NADPH + 2-Inosose  (cytosol)
   Genes: WP_068255237.1

31. B-galactosidase, EC 3.2.1.23
   H2O + Lactose → D-Galactose + D-Glucose  (cytosol)
   Genes: WP_068257615.1

32. B-galactosidase, EC 3.2.1.23
   H2O + Lactose → D-Galactose + D-Glucose  (periplasm)

33. Lactaldehyde dehydrogenase, EC 1.2.1.22
   H2O + L-Lactaldehyde + NAD+ → 2 H+ + L-Lactate + NADH  (cytosol)
   Genes: WP_068252235.1

34. Lacaldehyde reductase (S-propane-1,2-diol forming), EC 1.1.1.77
   H+ + L-Lactaldehyde + NADH ⇌ (S)-Propane-1,2-diol + NAD+  (cytosol)
   Genes: WP_068252187.1

35. 2-methylcitrate synthase, EC 2.3.3.5
   H2O + Oxaloacetate + Propanoyl-CoA → 2-Methylcitrate + CoA + H+  (cytosol)

36. 2-methylcitrate dehydratase, EC 4.2.1.79
   2-Methylcitrate → Cis-2-Methylaconitate + H2O  (cytosol)
   Genes: WP_068250762.1

37. 2-methylisocitrate dehydratase, EC 4.2.1.99
   Cis-2-Methylaconitate + H2O ⇌ Methylisocitrate  (cytosol)

38. Methylisocitrate lyase, EC 4.1.3.30
   Methylisocitrate ⇌ Pyruvate + Succinate  (cytosol)
   Genes: WP_068253318.1

39. Maltodextrin glucosidase (maltoheptaose), EC 3.2.1.20
   H2O + Maltoheptaose → D-Glucose + Maltohexaose  (cytosol)
   Genes: WP_068250919.1 or WP_068254999.1 or WP_084415829.1

40. Maltodextrin glucosidase (maltohexaose), EC 3.2.1.20
   H2O + Maltohexaose → D-Glucose + Maltopentaose  (cytosol)
   Genes: WP_068250919.1 or WP_068254999.1 or WP_084415829.1

41. Maltodextrin glucosidase (maltopentaose), EC 3.2.1.74
   H2O + Maltopentaose → D-Glucose + Maltotetraose  (cytosol)
   Genes: WP_068250919.1 or WP_068254999.1 or WP_084415829.1

42. Maltodextrin glucosidase (maltotetraose)
   H2O + Maltotetraose → D-Glucose + Maltotriose  (cytosol)
   Genes: WP_068250919.1 or WP_068254999.1 or WP_084415829.1

43. Maltodextrin glucosidase (maltotriose), EC 3.2.1.20
   H2O + Maltotriose → D-Glucose + Maltose  (cytosol)
   Genes: WP_068250919.1 or WP_068254999.1 or WP_084415829.1

44. Methylmalonyl-CoA mutase
   Succinyl-CoA → (S)-Methylmalonyl-CoA  (cytosol)

45. Phosphoglycolate phosphatase, EC 3.1.3.18
   2-Phosphoglycolate + H2O → Glycolate + Phosphate  (cytosol)
   Genes: WP_068250137.1 or WP_068251151.1 or WP_068251273.1

46. Glycolate oxidase
   Glycolate + Ubiquinone-8 → Glyoxylate + Ubiquinol-8  (cytosol)
   Genes: WP_068252704.1

47. Glycolate oxidase
   Glycolate + Menaquinone 8 → Glyoxylate + Menaquinol 8  (cytosol)
   Genes: WP_068252704.1

48. Glycolate oxidase
   2-Demethylmenaquinone 8 + Glycolate → 2-Demethylmenaquinol 8 + Glyoxylate  (cytosol)
   Genes: WP_068252704.1

49. Phosphomannomutase, EC 5.4.2.8
   D-Mannose 1-phosphate ⇌ D-Mannose 6-phosphate  (cytosol)
   Genes: WP_068251535.1 or WP_068254508.1

50. Mannose 6-phosphate phosphatase
   H2O + D-Mannose 6-phosphate → D-Mannose + Phosphate  (cytosol)
   Genes: WP_068256017.1

51. Phosphopentomutase 2 (deoxyribose), EC 5.4.2.7
   2-Deoxy-D-ribose 1-phosphate ⇌ 2-Deoxy-D-ribose 5-phosphate  (cytosol)

52. Deoxyribose-phosphate aldolase, EC 4.1.2.4
   2-Deoxy-D-ribose 5-phosphate → Acetaldehyde + Glyceraldehyde 3-phosphate  (cytosol)
   Genes: WP_068256813.1

53. Aldehyde dehydrogenase (acetaldehyde, NAD), EC 1.2.1.5
   Acetaldehyde + H2O + NAD+ → Acetate + 2 H+ + NADH  (cytosol)
   Genes: WP_068252235.1

54. Phosphate acetyltransferase, EC 2.3.1.8
   Phosphate + Propanoyl-CoA → CoA + Propanoyl phosphate  (cytosol)

55. Propionate kinase, EC 2.7.2.15
   ADP + Propanoyl phosphate ⇌ ATP + Propionate (n-C3:0)  (cytosol)
   Genes: WP_068254969.1

56. Ribokinase, EC 2.7.1.15
   ATP + D-Ribose → ADP + H+ + Alpha-D-Ribose 5-phosphate  (cytosol)
   Genes: WP_068251337.1

57. Sucrose hydrolyzing enzyme, EC 3.2.1.48
   H2O + Sucrose → D-Fructose + D-Glucose  (cytosol)
   Genes: WP_068253095.1 or WP_084415829.1

58. Tartronate semialdehyde reductase, EC 1.1.1.60
   2-Hydroxy-3-oxopropanoate + H+ + NADH ⇌ (R)-Glycerate + NAD+  (cytosol)
   Genes: WP_068256218.1

59. UDPglucose 4-epimerase, EC 5.1.3.2
   UDPglucose ⇌ UDPgalactose  (cytosol)
   Genes: WP_068254410.1 or WP_068255205.1 or WP_068256280.1

60. Xylose isomerase, EC 5.3.1.5
   D-Xylose ⇌ D-Xylulose  (cytosol)
   Genes: WP_068255010.1

61. Xylulokinase, EC 2.7.1.17
   ATP + D-Xylulose → ADP + H+ + D-Xylulose 5-phosphate  (cytosol)
   Genes: WP_068255016.1

Genes: WP_068257713.1, WP_068254311.1, WP_068252235.1, WP_068253520.1, WP_068255763.1, WP_068255887.1, WP_068256813.1, WP_068253095.1, WP_068256301.1, WP_084415870.1, WP_068253826.1, WP_068251061.1, WP_068251729.1, WP_068254999.1, WP_068252704.1, WP_068254562.1, WP_068252567.1, WP_068254674.1, WP_068255894.1, WP_068256209.1, WP_068255237.1, WP_068257615.1, WP_068252187.1, WP_068251506.1, WP_068254413.1, WP_068254424.1, WP_068250762.1, WP_068253318.1, WP_068250919.1, WP_084415829.1, WP_068256017.1, WP_068252082.1, WP_068253009.1, WP_068250137.1, WP_068251151.1, WP_068251273.1, WP_068256912.1, WP_068257236.1, WP_068251535.1, WP_068254508.1, WP_068254969.1, WP_068251337.1, WP_068255760.1, WP_068255762.1, WP_068252168.1, WP_068256035.1, WP_084415821.1, WP_068256218.1, WP_068254410.1, WP_068255205.1, WP_068256280.1, WP_068255010.1, WP_068255016.1